One subsystem of EMBL GEMs Microtetraspora malaysiensis NBRC 100735, a genome-scale metabolic model of Microtetraspora malaysiensis NBRC 100735: 12 reactions and 3 genes.
The model file names no subsystems; reactions are grouped by the subsystem or pathway that their identifiers have in BiGG, VMH, KEGG or MetaCyc, so a group may be only a fragment of its pathway.

1. FASm220
   3 H+ + (S)-Methylmalonyl-CoA + 2 NADPH + Arachidic acid => CO2 + CoA + H2O + 2 NADP+ + Methyl behenic acid  (cytosol)
   Genes: WP_067139040.1

2. FASm240
   3 H+ + (S)-Methylmalonyl-CoA + 2 NADPH + Methyl behenic acid => CO2 + CoA + H2O + 2 NADP+ + Dimethyl lignoceric acid  (cytosol)
   Genes: WP_067139040.1

3. FASm260
   3 H+ + (S)-Methylmalonyl-CoA + 2 NADPH + Dimethyl lignoceric acid => CO2 + CoA + H2O + 2 NADP+ + Tri-methyl hexacosanoate  (cytosol)
   Genes: WP_067139040.1

4. FASm280
   3 H+ + (S)-Methylmalonyl-CoA + 2 NADPH + Tri-methyl hexacosanoate => CO2 + CoA + H2O + 2 NADP+ + Tetra-methyl octacosanoate  (cytosol)
   Genes: WP_067139040.1

5. PDIMAS
   2 H+ + 2 Tetra-methyl octacosanoate + Phthiocerol A => 2 H2O + Phthiocerol dimycocerosate A (Mtb)  (cytosol)
   Genes: WP_067139484.1

6. ARACHTA
   Acyl carrier protein + Arachidyl coenzyme A <=> CoA + Eicosanoyl-ACP (n-C20:0)  (cytosol)

7. PREPTHS
   14 H+ + 2 Malonyl-CoA + 2 (S)-Methylmalonyl-CoA + 10 NADPH + Eicosanoyl-ACP (n-C20:0) => 2 CO2 + 4 CoA + 5 H2O + 10 NADP+ + Phthiocerol precursor bound ACP  (cytosol)

8. PREPHACPH
   H2O + Phthiocerol precursor bound ACP => Acyl carrier protein + H+ + Phthiocerol precursor  (cytosol)
   Genes: WP_084259007.1

9. PREPTTA
   Acyl carrier protein + Phthiocerol precursor bound coenzyme A <=> CoA + Phthiocerol precursor bound ACP  (cytosol)

10. FACOALPREPH
   ATP + CoA + Phthiocerol precursor => AMP + Diphosphate + Phthiocerol precursor bound coenzyme A  (cytosol)
   Genes: WP_067139484.1

11. PHTHDLS
   H+ + Phthiocerol precursor => CO2 + Phthiodolone  (cytosol)

12. PHTHS
   S-Adenosyl-L-methionine + NADPH + Phthiodolone => S-Adenosyl-L-homocysteine + NADP+ + Phthiocerol A  (cytosol)

Subsystem: Membrane Metabolism